Recognition of fungal and bacterial pathogens and immunity response

Organism: Theobroma cacao
Source: Plant Reactome R-TCA-9611432; GO: response to stress (GO:0006950)

Inferred computationally, by protein orthology, from the curated rice pathway; names of forms and residue numbers follow that pathway's proteins.

Part of: Responses to stimuli: biotic stimuli and stresses

Steps, following the curated links (steps without a link are placed after those that make their inputs):

Reaction 1: Fungal recognition by LYP6 step 3: activation of Rac1
Reaction: GTP [cytosol] + Rac1GTPase:GDP [plasma membrane] => GDP [cytosol] + Rac1GTPase:GTP [plasma membrane]
Catalyst: chitin:LYP6:phospho-CERK1:RacGEF1 [plasma membrane], guanyl-nucleotide exchange factor activity
Where:
  Rac1GTPase:GDP = complex of RAC1 (TCM_047093), GDP
  Rac1GTPase:GTP = complex of RAC1 (TCM_047093)
  chitin:LYP6:phospho-CERK1:RacGEF1 = complex of chitin:LYP6, Homologues of phosphorylated-CERK1, Ghost homologue of RacGEF1
  chitin:LYP6 = complex of Ghost homologue of LYP6, chitin (from fungal pathogen)
  chitin (from fungal pathogen) = complex of GlcNAc
  GlcNAc = aldehydo-N-acetyl-D-glucosamine
  Homologues of phosphorylated-CERK1 = any of phospho-phosphorylated-CERK1 (TCM_002139), phospho-phosphorylated-CERK1 (TCM_002137), phospho-phosphorylated-CERK1 (TCM_030291)
  phospho-phosphorylated-CERK1 (TCM_002139): with phosphorylated residue
  phospho-phosphorylated-CERK1 (TCM_002137): with phosphorylated residue
  phospho-phosphorylated-CERK1 (TCM_030291): with phosphorylated residue
Next: step 7

Reaction 2: Fungal recognition by LYP4 step 3: activation of Rac1
Reaction: GTP [cytosol] + Rac1GTPase:GDP [plasma membrane] => GDP [cytosol] + Rac1GTPase:GTP [plasma membrane]
Catalyst: chitin:LYP4:phospho-CERK1:RacGEF1 [plasma membrane], guanyl-nucleotide exchange factor activity
Where:
  chitin:LYP4:phospho-CERK1:RacGEF1 = complex of chitin:LYP4, Homologues of phosphorylated-CERK1, Ghost homologue of RacGEF1
  chitin:LYP4 = complex of Ghost homologue of LYP4, chitin (from fungal pathogen)
Next: step 7

Reaction 3: Fungal recognition Step 3: activation of Rac1 by Chitin: CEBiP:-phospho-CERK1:RacGEF1
Reaction: GTP [cytosol] + 2 Rac1GTPase:GDP [plasma membrane] => GDP [cytosol] + Rac1GTPase:GTP [plasma membrane]
Catalyst: Chitin:CEBiP:PhosCERK1:RacGEF1 [plasma membrane], guanyl-nucleotide exchange factor activity
Where:
  Chitin:CEBiP:PhosCERK1:RacGEF1 = complex of Ghost homologue of RacGEF1, Homologues of phosphorylated-CERK1, 2xCEBiP:Chitin
  2xCEBiP:Chitin = complex of 2 Ghost homologue of CEBiP, chitin (from fungal pathogen)
Next: step 7

Reaction 4: Bacterial pathogen recognition by LYP4 step 3: activation of Rac1
Reaction: GTP [cytosol] + Rac1GTPase:GDP [plasma membrane] => GDP [cytosol] + Rac1GTPase:GTP [plasma membrane]
Catalyst: peptidoglycan:LYP4:Phospho-CERK1:RacGEF1: [plasma membrane], guanyl-nucleotide exchange factor activity
Where:
  peptidoglycan:LYP4:Phospho-CERK1:RacGEF1: = complex of peptidoglycan:LYP4, Homologues of phosphorylated-CERK1, Ghost homologue of RacGEF1
  peptidoglycan:LYP4 = complex of Ghost homologue of LYP4, Peptidoglycan (from bacterial pathogen)
  Peptidoglycan (from bacterial pathogen) = complex of peptidoglycan
  peptidoglycan (as a complex) = complex of peptidoglycan
Next: step 7

Reaction 5: dephosphorylation of Rac1:GTP
Reaction: GDP [cytosol] + Rac1GTPase:GTP [plasma membrane] => GTP [cytosol] + Rac1GTPase:GDP [plasma membrane]
Positive regulators: TCM_040905 [nucleoplasm]

Reaction 6: Bacterial recognition by LYP6 step3:activation of Rac1 by LYP6:phospho-CERK1:RacGEF1
Reaction: GTP [cytosol] + Rac1GTPase:GDP [plasma membrane] => GDP [cytosol] + Rac1GTPase:GTP [plasma membrane]
Catalyst: peptidoglycan:LYP6:phospho-CERK1:RacGEF1: [plasma membrane], GTP-dependent protein kinase activity (EC 2.7.11)
Where:
  peptidoglycan:LYP6:phospho-CERK1:RacGEF1: = complex of peptidoglycan:LYP6, Homologues of phosphorylated-CERK1, Ghost homologue of RacGEF1
  peptidoglycan:LYP6 = complex of Ghost homologue of LYP6, Peptidoglycan (from bacterial pathogen)
Next: step 7

Reaction 7: RBOHB generate superoxide in plasma membrane in response to biotic stress
Reaction: O2 + NADPH => NADP+ + H+ + O2.-
Location: cytosol
Catalyst: phospho-phosphorylated-RBOHB (TCM_026646) [plasma membrane], oxidoreductase activity, acting on NAD(P)H (EC 1.6)
Where:
  O2.- = superoxide
  phospho-phosphorylated-RBOHB (TCM_026646): with phosphorylated residue

Reaction 8: phosphorylation of SPL11
Reaction: SPL11 (TCM_041859) => phospho-phosphorylated-SPL11 (TCM_041859)
Location: nucleoplasm
Catalyst: TCM_040905, protein kinase activity
Where:
  phospho-phosphorylated-SPL11 (TCM_041859): with phosphorylated residue

Reaction 9: ubiquitination of SPIN6
Reaction: TCM_040905 => TCM_040905 {ubiquitinylated lysine}
Location: nucleoplasm
Catalyst: phospho-phosphorylated-SPL11 (TCM_041859), ubiquitin-ubiquitin ligase activity

Reaction 10: Superoxide dismutase cytosol
Reaction: H+ + O2.- => O2 + H2O2
Location: cytosol
Catalyst: Homologues of copper/zinc superoxide dismutase, superoxide dismutase copper chaperone activity
Where:
  Homologues of copper/zinc superoxide dismutase = any of TCM_040688, TCM_025950
Follows, from another pathway: RBOHs generate superoxide from oxygen in plasma membrane (in Generation of superoxide radicals)
Leads on, in another pathway, to: Catalase cytosol (in Removal of superoxide radicals)

Reaction 11: phosphorylation of RBOHB by SDS2 complex
Reaction: RBOHB (TCM_026646) => phospho-phosphorylated-RBOHB (TCM_026646)
Location: plasma membrane
Catalyst: phospho-phosphorylated-RLCK176 (TCM_041829) [cytosol], protein kinase activity
Where:
  phospho-phosphorylated-RLCK176 (TCM_041829): with phosphorylated residue

Participating genes (10): TCM_002137, TCM_002139, TCM_025950, TCM_026646, TCM_030291, TCM_040688, TCM_040905, TCM_041829, TCM_041859, TCM_047093